Heme biosynthesis in Aliiglaciecola LCG003

Genome GCF_030316135.1 (Gammaproteobacteria); 13 of 14 orthologous groups present.

- GlnS, Glutamyl-tRNA synthetase (COG0008; EC 6.1.1.17): QR722_RS07250 (WP_286286657.1, 469 aa), QR722_RS10965 (WP_286282888.1, 554 aa), QR722_RS17725 (WP_286284303.1, 285 aa)
- HemA, Glutamyl-tRNA reductase (COG0373; EC 1.2.1.70): QR722_RS12980 (WP_286283296.1, 421 aa)
- HemL, Glutamate-1-semialdehyde aminotransferase (COG0001; EC 5.4.3.8): QR722_RS00815 (WP_286284864.1, 584 aa), QR722_RS02810 (WP_286285235.1, 427 aa)
- HemB, Delta-aminolevulinic acid dehydratase (porphobilinogen synthase) (COG0113; EC 4.2.1.24): QR722_RS17470 (WP_286284244.1, 333 aa)
- HemC, Porphobilinogen deaminase (COG0181; EC 2.5.1.61): QR722_RS00645 (WP_286284826.1, 308 aa)
- HemD, Uroporphyrinogen-III synthase (COG1587; EC 4.2.1.75): QR722_RS00640 (WP_286284825.1, 241 aa)
- HemE, Uroporphyrinogen-III decarboxylase (COG0407; EC 4.1.1.37): QR722_RS01725 (WP_286285039.1, 356 aa)
- HemF, Coproporphyrinogen III oxidase, oxygen-dependent (COG0408; EC 1.3.3.3): QR722_RS00125 (WP_286284713.1, 312 aa)
- HemN, Coproporphyrinogen III oxidase, SAM-dependent (COG0635; EC 1.3.98.3): QR722_RS04695 (WP_286285725.1, 455 aa), QR722_RS04895 (WP_286285804.1, 379 aa)
- FldA, Protoporphyrinogen IX dehydrogenase (menaquionone) (COG0716; EC 1.3.5.3): QR722_RS08515 (WP_286287122.1, 174 aa), QR722_RS14530 (WP_286283630.1, 149 aa), QR722_RS16815 (WP_286284106.1, 180 aa), QR722_RS19325 (WP_286284674.1, 148 aa)
- HemJ, Protoporphyrinogen oxidase HemJ (COG1981; EC 1.3.99.-): QR722_RS16525 (WP_286284047.1, 142 aa)
- HemH, Protoheme ferro-lyase (ferrochelatase) (COG0276; EC 4.99.1.1): QR722_RS01855 (WP_286285063.1, 359 aa)
- CysG2, Siroheme synthase (precorrin-2 oxidase/ferrochelatase domain) (COG1648; EC 1.3.1.76): QR722_RS16665 (WP_286284072.1, 471 aa)
Not found in this genome: HemY (COG1232)
